Carbohydrate metabolism > fermentation
Lolium perenne, MapMan bin assignment (PLAZA 5.0)

Identifier: 3.11
Parent bin: Carbohydrate metabolism
Child terms with annotated genes: Carbohydrate metabolism > fermentation > acetic acid biosynthesis (15); Carbohydrate metabolism > fermentation > lactic acid fermentation (5)

Carbohydrate metabolism > fermentation > acetic acid biosynthesis (15):
- V3.Lp_chr2_0G1020
- V3.Lp_chr2_0G1030
- V3.Lp_chr3_0G2366
- V3.Lp_chr4_0G11088
- V3.Lp_chr4_0G11090
- V3.Lp_chr4_0G11092
- V3.Lp_chr4_0G11100
- V3.Lp_chr4_0G19780
- V3.Lp_chr4_0G19782
- V3.Lp_chr4_0G19798
- V3.Lp_chr4_0G19800
- V3.Lp_chr6_0G15168
- V3.Lp_chr7_0.1G2832
- V3.Lp_chr7_0.1G7014
- V3.Lp_scaffold_8951G2

Carbohydrate metabolism > fermentation > lactic acid fermentation (5):
- V3.Lp_chr1_0G17202
- V3.Lp_chr1_0G17436
- V3.Lp_chr5_0G4090
- V3.Lp_chr6_0G2290
- V3.Lp_scaffold_291G24
